1,6-anhydro-N-acetylmuramate degradation in Methylotenera mobilis JLW8

Class: Amino-sugar metabolism. Proteins placed by automatic annotation (unreviewed entries).

Member: anhydro-N-acetylmuramic acid kinase (EC 2.7.1.170). Genes: anmK (Mmol_0198, C6WYY3)
  1,6-anhydro-N-acetyl-beta-muramate + ATP + H2O = N-acetyl-D-muramate 6-phosphate + ADP + H(+) [RHEA:24952]
